Organism: Natrinema salifodinae. Proteins placed by automatic annotation (unreviewed entries).

Sub-pathway: L-glutamate 5-semialdehyde from L-glutamate
Step 1 of 2: glutamate 5-kinase (EC 2.7.2.11). Genes: proB (SAMN05216285_0012, A0A1I0LY39)
  L-glutamate + ATP = L-glutamyl 5-phosphate + ADP [RHEA:14877]
Step 2 of 2: glutamate-5-semialdehyde dehydrogenase (EC 1.2.1.41). Genes: proA (SAMN05216285_0011, A0A1I0LY76)
  L-glutamate 5-semialdehyde + phosphate + NADP(+) = L-glutamyl 5-phosphate + NADPH + H(+) [RHEA:19541]

Sub-pathway: L-proline from L-glutamate 5-semialdehyde
Step 1 of 1: pyrroline-5-carboxylate reductase (EC 1.5.1.2). Genes: proC (SAMN05216285_0013, A0A1I0LWH9)
  L-proline + NADP(+) = (S)-1-pyrroline-5-carboxylate + NADPH + 2 H(+) [RHEA:14109]
  L-proline + NAD(+) = (S)-1-pyrroline-5-carboxylate + NADH + 2 H(+) [RHEA:14105]

Pathway: L-proline biosynthesis (amino-acid biosynthesis) in Natrinema salifodinae.
